MapMan bin: Photosynthesis > photophosphorylation > cytochrome b6/f complex > assembly > assembly factor (DAC)
Species: Physcomitrium patens
Database: MapMan bin assignment (MapMan store resource 542)
Identifier: 1.1.2.9.6
Parent bin: Photosynthesis > photophosphorylation > cytochrome b6/f complex > assembly

Genes assigned to this bin (1):
- pp3c5_23310v3.1
